Protein modification > cysteine disulfide formation > chloroplast > protein disulfide isomerase (SCO2/CYO1)
Trochodendron aralioides, MapMan bin assignment (PLAZA 5.0)

Identifier: 18.12.2.3
Parent bin: Protein modification > cysteine disulfide formation > chloroplast

Genes assigned to this bin (1):
- TAR381G0954
